tyrosine biosynthesis II

Organism: Zea mays
Source: MaizeCyc Gramene table (computationally predicted pathway/genome database)

Identifier: PWY-3461
Synonyms: pretyrosine pathway
Pathway class: L-tyrosine Biosynthesis
Linked pathways: chorismate -> chorismate biosynthesis I
Evidence in the reference record: computational

Summary (from the reference record of this pathway):
The three aromatic amino acids, tryptophan, tyrosine, and phenylalanine, derived from the common precursor chorismate, are not only constituents of proteins but also precursors of many secondary metabolites found in plants. There are two possible routes to synthesize tyrosine from the intermediate prephenate: via arogenate by the activity of prephenate aminotransferase or via p-hydroxyphenylpyruvate by the activity of prephenate dehydrogenase. The p-hydroxyphenylpyruvate route has been confirmed in many microorganisms including E.coli and yeast. However, compiling evidence suggests that many plants employ the arogenate route. The alternative p-hydroxyphenylpyruvate route cannot be completely ruled out for plants based on the facts: 1) early studies detected prephenate dehydrogenase activity in mung bean shoots[PMID 4379953], 2) the Arabidopsis arogenate dehydrogenase TyrAAT2 presents a weak prephenate dehydrogenase activity[PMID 12354106], even though the high Km for prephenate and low specific activity of prephenate dehydrogenase reaction indicates the reaction is unlikely physiologically significant. The two alternative routes have been reported co-exist in many other microorganisms. Arogenate is the branch-point and the immediate precursor for the synthesis of both tyrosine and phenylalanine. Arogenate dehydrogenase is the key enzyme channeling arogenate towards tyrosine synthesis. Its activity is strongly feedback inhibited by tyrosine. The Arabidopsis arogenate dehydrogenase is strictly NADP-dependent, whereas the maize enzyme is strictly NAD-dependent[PMID 12354106].

Reactions in order:
1. chorismate => prephenate (EC 5.4.99.5; CHORISMATEMUT-RXN)
   enzyme: Chorismate mutase, encoded by GBWI-70262, GBWI-66406, GBWI-57613, GBWI-57614, GBWI-76187
2. prephenate + L-glutamate <=> L-arogenate + 2-oxoglutarate (EC 2.6.1.79; PREPHENATE-TRANSAMINE-RXN)
   enzyme: Tyrosine transaminase, encoded by GBWI-75644
   enzyme: Glutamate--prephenate aminotransferase, encoded by GBWI-55700
3. L-arogenate + NADP+ => L-tyrosine + CO2 + NADPH (EC 1.3.1.78; RXN-5682)
   enzyme: Prephenate dehydrogenase (NADP(+)), encoded by GBWI-65804, GBWI-52186
   enzyme: Arogenate dehydrogenase (NADP(+)), encoded by GBWI-65802, GBWI-61983

Genes (11): GBWI-70262, GBWI-66406, GBWI-57613, GBWI-57614, GBWI-76187, GBWI-75644, GBWI-55700, GBWI-65804, GBWI-65802, GBWI-52186, GBWI-61983
